Organism: Zoysia japonica ssp. nagirizaki
Source: MapMan bin assignment (PLAZA 5.0)

CPN60 chaperonin heterodimer (1):
Zjn_sc00058.1.g01810.1.cf.mkhc

Auxiliary co-chaperone (5):
Zjn_sc00049.1.g02970.1.sm.mkhc, Zjn_sc00066.1.g02720.1.sm.mkhc, Zjn_sc00039.1.g02160.1.sm.mkhc, Zjn_sc00007.1.g02900.1.sm.mkhc, Zjn_sc00004.1.g01100.1.sm.mkhc

Auxiliary co-chaperone (2):
Zjn_sc00053.1.g02920.1.sm.mkhc Zjn_sc00059.1.g00640.1.sm.mkhc

Factor (3):
Zjn_sc00001.1.g06280.1.am.mk, Zjn_sc00014.1.g07890.1.sm.mkhc, Zjn_sc00410.1.g00020.1.am.mkhc

Factor (1):
Zjn_sc00108.1.g00810.1.sm.mk

Factor (3):
Zjn_sc00001.1.g03010.1.sm.mk, Zjn_sc03805.1.g00010.1.am.mk, Zjn_sc00003.1.g15500.1.am.mk

MapMan bin: Photosynthesis > calvin cycle > ribulose-1,5-bisphosphat carboxylase/oxygenase (RuBisCo) activity > RuBisCo assembly
Identifier: 1.2.1.2
Parent bin: Photosynthesis > calvin cycle > ribulose-1,5-bisphosphat carboxylase/oxygenase (RuBisCo) activity
Child terms with annotated genes: Photosynthesis > calvin cycle > ribulose-1,5-bisphosphat carboxylase/oxygenase (RuBisCo) activity > RuBisCo assembly > CPN60 chaperonin heterodimer (1); Photosynthesis > calvin cycle > ribulose-1,5-bisphosphat carboxylase/oxygenase (RuBisCo) activity > RuBisCo assembly > auxiliary co-chaperone (CPN20) (5); Photosynthesis > calvin cycle > ribulose-1,5-bisphosphat carboxylase/oxygenase (RuBisCo) activity > RuBisCo assembly > auxiliary co-chaperone (CPN10) (2); Photosynthesis > calvin cycle > ribulose-1,5-bisphosphat carboxylase/oxygenase (RuBisCo) activity > RuBisCo assembly > assembly factor (RbcX) (3); Photosynthesis > calvin cycle > ribulose-1,5-bisphosphat carboxylase/oxygenase (RuBisCo) activity > RuBisCo assembly > assembly factor (RAF1) (1); Photosynthesis > calvin cycle > ribulose-1,5-bisphosphat carboxylase/oxygenase (RuBisCo) activity > RuBisCo assembly > assembly factor (RAF2) (3)
